Cell wall organisation > hemicellulose > heteromannan > biosynthesis > galactoglucomannan galactosyltransferase (MUCI10)
Chenopodium quinoa, MapMan bin assignment (MapMan store resource 546)

Identifier: 21.2.3.1.3
Parent bin: Cell wall organisation > hemicellulose > heteromannan > biosynthesis

Genes assigned to this bin (2):
- aur62007530-ra
- aur62004022-ra
